# Amino acid metabolism > biosynthesis > pyruvate family > pyruvate-derived amino acids > valine/leucine/isoleucine aminotransferase

Organism: Solanum tuberosum
Source: MapMan bin assignment (PLAZA 5.0)

Genes assigned to this bin (6):
BCAT1 LOC102594516 LOC102602757 LOC102603093 PGSC0003DMG400021425 PGSC0003DMG401011540

Identifier: 4.1.3.2.4
Parent bin: Amino acid metabolism > biosynthesis > pyruvate family > pyruvate-derived amino acids
